MapMan bin: Cell wall organisation > pectin > rhamnogalacturonan I > modification and degradation > alpha-L-arabinofuranosidase activities > bifunctional alpha-L-arabinofuranosidase and beta-D-xylosidase (ASD)
Species: Allium sativum
Database: MapMan bin assignment (PLAZA 5.0)
Identifier: 21.3.2.2.4.1
Parent bin: Cell wall organisation > pectin > rhamnogalacturonan I > modification and degradation > alpha-L-arabinofuranosidase activities

Genes assigned to this bin (28):
- Asa0G00337
- Asa0G00888
- Asa0G04083
- Asa0G04798
- Asa0G05477
- Asa1G03453
- Asa1G03642
- Asa2G02014
- Asa2G03372
- Asa3G01852
- Asa3G01854
- Asa4G06148
- Asa5G03744
- Asa5G03757
- Asa5G03759
- Asa5G03761
- Asa5G03762
- Asa5G03774
- Asa5G03989
- Asa5G03993
- Asa5G05320
- Asa6G00070
- Asa6G00242
- Asa6G00888
- Asa8G01501
- Asa8G01502
- Asa8G01504
- Asa8G01509
